Target: Frmpd1
Organism: Mus musculus (translated from human by orthology)
Identifier: A2AKB4
Protein name: FERM and PDZ domain-containing protein 1

Regulation collected from pathway and interaction resources:
1. Ar (Androgen receptor) regulates transcription of Frmpd1 [HTRIdb; PMID 20610535]